Ubiquinone and other terpenoid-quinone biosynthesis - Nitrogeniibacter mangrovi
KEGG pathway azq00130
Organism: Nitrogeniibacter mangrovi (Prokaryotes > Bacteria > Betaproteobacteria > Nitrogeniibacter)
Derived from the reference map by orthology, which does not show that the pathway is active here.
Class: Metabolism > Metabolism of cofactors and vitamins

Ubiquinone (UQ), also called coenzyme Q, and plastoquinone (PQ) are electron carriers in oxidative phosphorylation and photosynthesis, respectively. The quinoid nucleus of ubiquinone is derived from the shikimate pathway; 4-hydroxybenzoate is directly formed from chorismate in bacteria, while it can be formed from either chorismate or tyrosine in yeast. The following biosynthesis of terpenoid moiety involves reactions of prenylation, decarboxylation, and three hydroxylations alternating with three methylations. The order of these reactions are somewhat different between bacteria and yeast. Phylloquinone (vitamin K1), menaquinone (vitamin K2), and tocopherol (vitamin E) are fat-soluble vitamins. Phylloquinone is a compound present in all photosynthetic plants serving as a cofactor for photosystem I-mediated electron transport. Menaquinone is an obligatory component of the electron-transfer pathway in bacteria.

Ubiquinone biosynthesis, prokaryotes, chorismate (+ polyprenyl-PP) => ubiquinol (module M00117, partly present):
(1) Chorismate <=> 4-Hydroxybenzoate. 4-Hydroxybenzoate + Pyruvate <=> Chorismate (R01302, EC 4.1.3.40). Catalysed by chorismate lyase: G3580_03330; chorismate lyase / 3-hydroxybenzoate synthase: G3580_01750.
(2) 4-Hydroxybenzoate + all-trans-Polyprenyl diphosphate => 4-Hydroxy-3-polyprenylbenzoate. all-trans-Polyprenyl diphosphate + 4-Hydroxybenzoate <=> 4-Hydroxy-3-polyprenylbenzoate + Diphosphate (R05000, EC 2.5.1.39). Catalysed by 4-hydroxybenzoate polyprenyltransferase: ubiA (G3580_03335).
(3) 4-Hydroxy-3-polyprenylbenzoate => 2-Polyprenylphenol. 2-Polyprenylphenol + CO2 <=> 4-Hydroxy-3-polyprenylbenzoate (R04985, EC 4.1.1.98). Catalysed by 4-hydroxy-3-polyprenylbenzoate decarboxylase: ubiD (G3580_03345).
(4) 2-Polyprenylphenol => 2-Polyprenyl-6-hydroxyphenol. 2-Polyprenylphenol + NADPH + H+ + Oxygen <=> 2-Polyprenyl-6-hydroxyphenol + NADP+ + H2O (R08768, EC 1.14.13.240). Catalysed by 2-polyprenylphenol 6-hydroxylase: G3580_15210.
(5) 2-Polyprenyl-6-hydroxyphenol => 2-Polyprenyl-6-methoxyphenol. 2-Polyprenyl-6-hydroxyphenol + S-Adenosyl-L-methionine <=> 2-Polyprenyl-6-methoxyphenol + S-Adenosyl-L-homocysteine (R08769, EC 2.1.1.222). Catalysed by 2-polyprenyl-6-hydroxyphenyl methylase / 3-demethylubiquinone-9 3-methyltransferase: ubiG (G3580_06810).
(6) 2-Polyprenyl-6-methoxyphenol => 2-Methoxy-6-all-trans-polyprenyl-1,4-benzoquinol. 2-Polyprenyl-6-methoxyphenol + Oxygen <=> 2-Methoxy-6-all-trans-polyprenyl-1,4-benzoquinol + H2O (R12658, EC 1.14.13.-). Catalysed by 2-octaprenyl-6-methoxyphenol hydroxylase: G3580_05515.
(7) 2-Methoxy-6-all-trans-polyprenyl-1,4-benzoquinol => 5-Methoxy-2-methyl-3-(all-trans-polyprenyl)benzene-1,4-diol. S-Adenosyl-L-methionine + 2-Methoxy-6-all-trans-polyprenyl-1,4-benzoquinol <=> S-Adenosyl-L-homocysteine + 5-Methoxy-2-methyl-3-(all-trans-polyprenyl)benzene-1,4-diol (R09737, EC 2.1.1.201). Catalysed by demethylmenaquinone methyltransferase / 2-methoxy-6-polyprenyl-1,4-benzoquinol methylase: ubiE (G3580_01145).
(8) 5-Methoxy-2-methyl-3-(all-trans-polyprenyl)benzene-1,4-diol => 3-Demethylubiquinol. 5-Methoxy-2-methyl-3-(all-trans-polyprenyl)benzene-1,4-diol + Reduced acceptor + Oxygen <=> 3-Demethylubiquinol + Acceptor + H2O (R12067, EC 1.14.99.60). Catalysed by 3-demethoxyubiquinol 3-hydroxylase: coq7 (G3580_14315).
(9) 3-Demethylubiquinol => Ubiquinol. S-Adenosyl-L-methionine + 3-Demethylubiquinol <=> S-Adenosyl-L-homocysteine + Ubiquinol (R12657, EC 2.1.1.64). Catalysed by 2-polyprenyl-6-hydroxyphenyl methylase / 3-demethylubiquinone-9 3-methyltransferase: ubiG.

Further reactions:
1,4-Dihydroxy-2-naphthoate + all-trans-Polyprenyl diphosphate => Demethylmenaquinol. all-trans-Polyprenyl diphosphate + 1,4-Dihydroxy-2-naphthoate <=> Demethylmenaquinol + Diphosphate + CO2 (R10757, EC 2.5.1.74). Catalysed by 1,4-dihydroxy-2-naphthoate polyprenyltransferase: G3580_02690.
Demethylmenaquinol => Menaquinol. Demethylmenaquinol + S-Adenosyl-L-methionine <=> Menaquinol + S-Adenosyl-L-homocysteine (R09736, EC 2.1.1.163). Catalysed by demethylmenaquinone methyltransferase / 2-methoxy-6-polyprenyl-1,4-benzoquinol methylase: ubiE.
Phylloquinone => Phylloquinol. Phylloquinone + NADH + H+ <=> Phylloquinol + NAD+ (R03816, EC 1.6.5.2). Catalysed by NAD(P)H dehydrogenase (quinone): G3580_00570, G3580_17275; NAD(P)H dehydrogenase (quinone): wrbA (G3580_06345), G3580_15605.
Links 2-Polyprenyl-3-methyl-6-methoxy-1,4-benzoquinone and 2-Polyprenyl-3-methyl-5-hydroxy-6-methoxy-1,4-benzoquinone. 2-Polyprenyl-3-methyl-6-methoxy-1,4-benzoquinone + Reduced acceptor + Oxygen <=> 2-Polyprenyl-3-methyl-5-hydroxy-6-methoxy-1,4-benzoquinone + Acceptor + H2O (R08775, EC 1.14.13.-). Catalysed by 3-demethoxyubiquinol 3-hydroxylase: coq7.
Menaquinone => Menaquinol. Menaquinone + H+ + NADH <=> Menaquinol + NAD+ (R02964, EC 1.6.5.2). Catalysed by NAD(P)H dehydrogenase (quinone): G3580_00570, G3580_17275; NAD(P)H dehydrogenase (quinone): wrbA, G3580_15605.
3-(4-Hydroxyphenyl)pyruvate => Homogentisate. 3-(4-Hydroxyphenyl)pyruvate + Oxygen <=> Homogentisate + CO2 (R02521, EC 1.13.11.27). Catalysed by 4-hydroxyphenylpyruvate dioxygenase: hppD (G3580_16910).
2-Polyprenyl-6-methoxyphenol + Oxygen <=> 2-Polyprenyl-6-methoxy-1,4-benzoquinone + H2O (R08773, EC 1.14.13.-). Catalysed by 2-octaprenyl-6-methoxyphenol hydroxylase: G3580_05515.
2-Polyprenyl-6-methoxy-1,4-benzoquinone + S-Adenosyl-L-methionine <=> 2-Polyprenyl-3-methyl-6-methoxy-1,4-benzoquinone + S-Adenosyl-L-homocysteine (R08774). Catalysed by demethylmenaquinone methyltransferase / 2-methoxy-6-polyprenyl-1,4-benzoquinol methylase: ubiE.
